Organism: Populus trichocarpa
Source: PlantGSEA

Genes (1):
Potri.009G111200

Set: KEGG_ARIADNE-1
ariadne-1
